Gluconeogenesis in Mesomycoplasma flocculare ATCC 27399

Class: Carbohydrate biosynthesis. Proteins placed by automatic annotation (unreviewed entries).

Member: glucose-6-phosphate isomerase (EC 5.3.1.9). Genes: pgi (MYF_00765, A0A0A8E6T3)
  alpha-D-glucose 6-phosphate = beta-D-fructose 6-phosphate [RHEA:11816]
Member: triose-phosphate isomerase (EC 5.3.1.1). Genes: tpiA (MYF_00550, A0A0A8E7U9)
  D-glyceraldehyde 3-phosphate = dihydroxyacetone phosphate [RHEA:18585]
